# Bacterial secretion system - Acetobacter vaccinii
KEGG pathway acek03070
Organism: Acetobacter vaccinii (Prokaryotes > Bacteria > Alphaproteobacteria > Acetobacter)
The steps and any description are KEGG's general ones. This genome's genes are matched to them by orthology.
Only part of this genome's gene assignments is listed here.
Class: Environmental Information Processing > Membrane transport

Gram-negative bacteria secrete a wide range of proteins whose functions include biogenesis of organelles, such as pilli and flagella, nutrient acquisition, virulence, and efflux of drugs and other toxins. Six distinct secretion systems have been shown to mediate protein export through the inner and outer membranes of Gram-negative bacteria. These pathways are highly conserved throughout the Gram-negative bacterial species. In Gram-positive bacteria, secreted proteins are commonly translocated across the single membrane by the Sec pathway or the two-arginine (Tat) pathway.

Genes:
  secA (FLP30_04725): preprotein translocase subunit SecA [K03070; EC 7.4.2.8]
  secB (FLP30_01145): protein-export chaperone SecB [K03071]
  secE (FLP30_03725): preprotein translocase subunit SecE [K03073]
  secF (FLP30_12535): preprotein translocase subunit SecF [K03074]
  secG (FLP30_11740): preprotein translocase subunit SecG [K03075]
  secY (FLP30_00510): preprotein translocase subunit SecY [K03076]
  FLP30_10015: signal recognition particle protein [K03106; EC 3.6.5.4]
  ftsY (FLP30_05695): signal recognition particle-docking protein FtsY [K03110]
  tatB (FLP30_06180): sec-independent protein translocase protein TatB [K03117]
  tatC (FLP30_06185): sec-independent protein translocase protein TatC [K03118]
  yajC (FLP30_09430): preprotein translocase subunit YajC [K03210]
  yidC (FLP30_01780): membrane protein insertase YidC [K03217]
  FLP30_05785: peptidase domain-containing ABC transporter [K11004]
  tssM (FLP30_00775): type VI secretion system protein ImpL [K11891]
  tssH (FLP30_00795): type VI secretion system protein VasG [K11907]
  secD (FLP30_12530): protein translocase subunit SecD [K12257]
  FLP30_02790: TolC family protein [K12340]
  FLP30_11655: TolC family outer membrane protein [K12340]
